Chromatin organisation > post-translational histone modification > histone lysine methylation > COMPASS histone trimethylation complex > component RBL
Miscanthus sinensis, MapMan bin assignment (PLAZA 5.0)

Identifier: 12.3.3.1.2
Parent bin: Chromatin organisation > post-translational histone modification > histone lysine methylation > COMPASS histone trimethylation complex

Genes assigned to this bin (2):
- Misin02G425200
- Misin01G442800
